Organism: Erigeron canadensis
Source: MapMan bin assignment (PLAZA 5.0)

Genes assigned to this bin (1):
- ECA233G5957

MapMan bin: Cell cycle organisation > DNA replication > endoreduplication > somatic DNA topoisomerase VI complex > subunit TOP6A
Identifier: 13.2.6.1.1
Parent bin: Cell cycle organisation > DNA replication > endoreduplication > somatic DNA topoisomerase VI complex
